MapMan bin: Photosynthesis > photophosphorylation > photosystem II > assembly > assembly factor (LPA1)
Species: Oryza alta
Database: MapMan bin assignment (PLAZA 5.0)
Identifier: 1.1.1.3.1
Parent bin: Photosynthesis > photophosphorylation > photosystem II > assembly

Genes assigned to this bin (2):
- GWHGAZTO002576
- GWHGAZTO055024
